MapMan bin: Cellular respiration > tricarboxylic acid cycle > succinate dehydrogenase complex > assembly > assembly factor (SDHAF4)
Species: Actinidia chinensis
Database: MapMan bin assignment (PLAZA 5.0)
Identifier: 2.3.6.2.2
Parent bin: Cellular respiration > tricarboxylic acid cycle > succinate dehydrogenase complex > assembly

Genes assigned to this bin (3):
- Actinidia06153
- Actinidia06159
- Actinidia06160
